Atrazine degradation - Sulfuriferula plumbiphila
KEGG pathway splb00791
Organism: Sulfuriferula plumbiphila (Prokaryotes > Bacteria > Betaproteobacteria > Sulfuriferula)
Projected from a reference pathway through KEGG orthologs, so not all of it need apply to this organism.
Class: Metabolism > Xenobiotics biodegradation and metabolism

## Reactions
Urea => Urea-1-carboxylate. ATP + Urea + HCO3- <=> ADP + Orthophosphate + Urea-1-carboxylate (R00774, EC 6.3.4.6). Catalysed by urea/guanidine carboxylase: SFPGR_15760, SFPGR_15850.
Urea-1-carboxylate => CO2. Urea-1-carboxylate + H2O <=> 2 CO2 + 2 Ammonia (R00005, EC 3.5.1.54). Catalysed by allophanate hydrolase: SFPGR_15750.
Biuret => Urea-1-carboxylate. Biuret + H2O <=> Urea-1-carboxylate + Ammonia (R05563, EC 3.5.1.84). Catalysed by biuret amidohydrolase: SFPGR_15880.
ATP + Guanidine + HCO3- <=> ADP + Orthophosphate + Carboxyguanidine (R13626, EC 6.3.4.26). Catalysed by urea/guanidine carboxylase: SFPGR_15760, SFPGR_15850.
